MapMan bin: Protein modification > protein folding > protein folding catalyst (Cyclophilin)
Species: Avicennia marina
Database: MapMan bin assignment (PLAZA 5.0)
Identifier: 18.13.1
Parent bin: Protein modification > protein folding

Genes assigned to this bin (22):
MSTRG.20017 MSTRG.21521 MSTRG.2901 MSTRG.8328 MSTRG.17877 MSTRG.5366 MSTRG.20006 MSTRG.12678 MSTRG.8025 MSTRG.3173 MSTRG.13985 MSTRG.1637 MSTRG.23672 MSTRG.477 MSTRG.25969 MSTRG.14374 MSTRG.19277 MSTRG.24011 MSTRG.20505 MSTRG.17716 MSTRG.20760 MSTRG.16880
